Organism: Schrenkiella parvula
Source: MapMan bin assignment (PLAZA 5.0)

Genes assigned to this bin (5):
Sp1g40830, Sp4g01540, Sp4g04310, Sp4g04320, Sp5g22570

MapMan bin: Chromatin organisation > DNA methylation > RNA-independent DNA methylation > regulatory cofactor (ORTH/VIM)
Identifier: 12.5.2.3
Parent bin: Chromatin organisation > DNA methylation > RNA-independent DNA methylation
